NAD/NADP-NADH/NADPH cytosolic interconversion (yeast) in Chrysoparadoxa australica
Subsystem of phaeogem Chrysoparadoxa australica, a genome-scale metabolic model of Chrysoparadoxa australica. It holds 4 reactions and 16 genes.

1. D-Glucose-6-phosphate:NADP+ 1-oxoreductase
   D-glucopyranose 6-phosphate + NADP+ -> 6-phospho D-glucono-1,5-lactone + NADPH + H+  (cytosol)
   Genes: (C_australica_Contig_149_21_4) or (C_australica_Contig_410_7_6) or (C_australica_Contig_441_4_2) or (C_australica_Contig_767_2_3)

2. IDH (ambiguous)
   D-threo-isocitrate + NADP+ <-> 2-oxoglutarate + CO2 + NADPH  (cytosol)
   Genes: (C_australica_Contig_490_7_1) or (C_australica_Contig_3987_2_1) or (C_australica_Contig_8438_1_1) or (C_australica_Contig_21769_1_1)

3. ATP:NAD+ 2'-phosphotransferase
   NAD+ + ATP -> H+ + NADP+ + ADP  (cytosol)
   Genes: (C_australica_Contig_151_9_1) or (C_australica_Contig_288_8_1) or (C_australica_Contig_1132_2_2) or (C_australica_Contig_354_12_1) or (C_australica_Contig_354_12_1 and C_australica_Contig_1132_2_2) or (C_australica_Contig_1765_3_1) or (C_australica_Contig_326_5_1) or (C_australica_Contig_874_3_1) or (C_australica_Contig_19048_1_1)

4. NADH kinase
   NADH + ATP -> H+ + NADPH + ADP  (cytosol)
   Genes: (C_australica_Contig_288_8_1) or (C_australica_Contig_354_12_1)

Genes: C_australica_Contig_149_21_4, C_australica_Contig_410_7_6, C_australica_Contig_441_4_2, C_australica_Contig_767_2_3, C_australica_Contig_490_7_1, C_australica_Contig_3987_2_1, C_australica_Contig_8438_1_1, C_australica_Contig_21769_1_1, C_australica_Contig_151_9_1, C_australica_Contig_288_8_1, C_australica_Contig_1132_2_2, C_australica_Contig_354_12_1, C_australica_Contig_1765_3_1, C_australica_Contig_326_5_1, C_australica_Contig_874_3_1, C_australica_Contig_19048_1_1